Cysteine biosynthesis in Pseudothauera hydrothermalis GD-2

Genome GCF_003345255.1 (Betaproteobacteria); 7 of 8 orthologous groups present.

- CysN, Sulfate adenylyltransferase large subunit (COG2895; EC 2.7.7.4): DIE29_RS00495 (WP_102043041.1, 426 aa), DIE29_RS01830 (WP_102040775.1, 632 aa)
  sulfate + ATP + H(+) = adenosine 5'-phosphosulfate + diphosphate
- CysC, Adenylylsulfate kinase (COG0529; EC 2.7.1.25): DIE29_RS01830 (WP_102040775.1, 632 aa)
  adenosine 5'-phosphosulfate + ATP = 3'-phosphoadenylyl sulfate + ADP + H(+)
- CysH, Phosphoadenylyl sulfate (PAPS) reductase (COG0175; EC 1.8.4.8): DIE29_RS00500 (WP_102040535.1, 311 aa), DIE29_RS00505 (WP_102040536.1, 260 aa)
  [thioredoxin]-disulfide + sulfite + adenosine 3',5'-bisphosphate + 2 H(+) = [thioredoxin]-dithiol + 3'-phosphoadenylyl sulfate
- CysJ, Sulfite reductase alpha subunit (flavoprotein) (COG0369; EC 1.8.1.2): DIE29_RS13545 (WP_114650141.1, 455 aa)
  hydrogen sulfide + 3 NADP(+) + 3 H2O = sulfite + 3 NADPH + 4 H(+)
- CysI, Sulfite reductase beta subunit (hemoprotein) (COG0155; EC 1.8.1.2): DIE29_RS00515 (WP_102040538.1, 564 aa), DIE29_RS13940 (WP_114650173.1, 405 aa)
  hydrogen sulfide + 3 NADP(+) + 3 H2O = sulfite + 3 NADPH + 4 H(+)
- CysE, Serine acetyltransferase (COG1045; EC 2.3.1.30): DIE29_RS07375 (WP_102041710.1, 251 aa), DIE29_RS08160 (WP_114649636.1, 273 aa)
  L-serine + acetyl-CoA = O-acetyl-L-serine + CoA
- CysK, Cysteine synthase (COG0031; EC 2.5.1.47): DIE29_RS01585 (WP_102040732.1, 326 aa), DIE29_RS04760 (WP_114649357.1, 296 aa)
  O-acetyl-L-serine + hydrogen sulfide = L-cysteine + acetate
Not found in this genome: MET3 (COG2046)
